Glycerophospholipid metabolism in Neolewinella aquimaris

Class: Membrane lipid metabolism. Proteins placed by automatic annotation (unreviewed entries).

Member: glycerol-3-phosphate dehydrogenase [NAD(P)(+)] (EC 1.1.1.94); glycerol-3-phosphate dehydrogenase (NAD(+)) (EC 1.1.1.8). Genes: gpsA (GGR28_000930, A0A840E591)
  sn-glycerol 3-phosphate + NAD(+) = dihydroxyacetone phosphate + NADH + H(+) [RHEA:11092]
  sn-glycerol 3-phosphate + NADP(+) = dihydroxyacetone phosphate + NADPH + H(+) [RHEA:11096]
